One subsystem of EMBL GEMs Lactobacillus composti DSM 18527 JCM 14202, a genome-scale metabolic model of Lactobacillus composti DSM 18527 JCM 14202: 21 reactions and 22 genes.
The model file names no subsystems; reactions are grouped by the subsystem or pathway that their identifiers have in BiGG, VMH, KEGG or MetaCyc, so a group may be only a fragment of its pathway.

reaction | equation | compartment | EC | gene rule | PMID
Phosphoribosylaminoimidazole carboxylase (mutase rxn) | 5-amino-1-(5-phospho-D-ribosyl)imidazole-4-carboxylate <=> 5-phosphoribosyl-5-carboxyaminoimidazole | cytosol | 5.4.99.18 | - | -
Aspartate carbamoyltransferase | L-Aspartate + Carbamoyl phosphate => N-Carbamoyl-L-aspartate + H+ + Phosphate | cytosol | 2.1.3.2 | WP_035455230.1 | -
Dihydroorotase | (S)-Dihydroorotate + H2O <=> N-Carbamoyl-L-aspartate + H+ | cytosol | 3.5.2.3 | WP_035455232.1 | -
CTP synthase (glutamine) | ATP + L-Glutamine + H2O + UTP => ADP + CTP + L-Glutamate + 2 H+ + Phosphate | cytosol | 6.3.4.2 | WP_035452027.1 | -
Dihydoorotic acid dehydrogenase  irreversible | (S)-Dihydroorotate + O2 => Hydrogen peroxide + Orotate | cytosol | 1.3.99.11 | WP_035455236.1 and WP_035455238.1 | -
Orotate phosphoribosyltransferase | Orotidine 5'-phosphate + Diphosphate <=> Orotate + 5-Phospho-alpha-D-ribose 1-diphosphate | cytosol | 2.4.2.10 | WP_035455242.1 | -
Glutamine phosphoribosyldiphosphate amidotransferase | L-Glutamine + H2O + 5-Phospho-alpha-D-ribose 1-diphosphate => L-Glutamate + Diphosphate + 5-Phospho-beta-D-ribosylamine | cytosol | 2.4.2.14 | WP_035454030.1 | -
Phosphoribosylglycinamide synthase | ATP + Glycine + 5-Phospho-beta-D-ribosylamine <=> ADP + N1-(5-Phospho-D-ribosyl)glycinamide + H+ + Phosphate | cytosol | 6.3.4.13 | WP_035454036.1 | -
Phosphoribosylglycinamide formyltransferase | 10-Formyltetrahydrofolate + N1-(5-Phospho-D-ribosyl)glycinamide <=> N2-Formyl-N1-(5-phospho-D-ribosyl)glycinamide + H+ + 5,6,7,8-Tetrahydrofolate | cytosol | 2.1.2.2 | WP_035454034.1 | -
Orotidine-5'-phosphate decarboxylase | H+ + Orotidine 5'-phosphate => CO2 + UMP | cytosol | 4.1.1.23 | WP_035455240.1 | -
Phosphoribosylaminoimidazole synthase | ATP + 2-(Formamido)-N1-(5-phospho-D-ribosyl)acetamidine => ADP + 5-amino-1-(5-phospho-D-ribosyl)imidazole + 2 H+ + Phosphate | cytosol | 6.3.3.1 | WP_035454032.1 | -
Phosphoribosylaminoimidazole carboxylase | 5-amino-1-(5-phospho-D-ribosyl)imidazole + ATP + Bicarbonate => 5-phosphoribosyl-5-carboxyaminoimidazole + ADP + H+ + Phosphate | cytosol | 6.3.4.18 | WP_035454017.1 | -
Phosphoribosylaminoimidazolesuccinocarboxamide synthase | 5-amino-1-(5-phospho-D-ribosyl)imidazole-4-carboxylate + L-Aspartate + ATP => (S)-2-[5-Amino-1-(5-phospho-D-ribosyl)imidazole-4-carboxamido]succinate + ADP + H+ + Phosphate | cytosol | 6.3.2.6 | - | -
Adenylosuccinate lyase | (S)-2-[5-Amino-1-(5-phospho-D-ribosyl)imidazole-4-carboxamido]succinate <=> 5-Amino-1-(5-Phospho-D-ribosyl)imidazole-4-carboxamide + Fumarate | cytosol | 4.3.2.2 | WP_035455177.1 | -
Adenylsuccinate lyase | N6-(1,2-Dicarboxyethyl)-AMP <=> AMP + Fumarate | cytosol | 4.3.2.2 | WP_035455177.1 | -
Adenylosuccinate synthase | L-Aspartate + GTP + IMP => N6-(1,2-Dicarboxyethyl)-AMP + GDP + 2 H+ + Phosphate | cytosol | 6.3.4.4 | - | -
Guanylate kinase  GMPdATP | DATP + GMP <=> DADP + GDP | cytosol | 2.7.4.8 | WP_035452447.1 | -
GMP reductase | GMP + 2 H+ + Nicotinamide adenine dinucleotide phosphate - reduced => IMP + Nicotinamide adenine dinucleotide phosphate + Ammonium | cytosol | 1.7.1.7 | WP_035452123.1 | -
IMP dehydrogenase | H2O + IMP + Nicotinamide adenine dinucleotide => H+ + Nicotinamide adenine dinucleotide - reduced + Xanthosine 5'-phosphate | cytosol | 1.1.1.205 | WP_035451368.1 or WP_035451830.1 or WP_035452194.1 or WP_035452716.1 or WP_081763022.1 | -
GMP synthase | ATP + Ammonium + Xanthosine 5'-phosphate => AMP + GMP + 2 H+ + Diphosphate | cytosol | 6.3.5.2 | WP_052004689.1 | -
GMP synthase | ATP + L-Glutamine + H2O + Xanthosine 5'-phosphate => AMP + L-Glutamate + GMP + 2 H+ + Diphosphate | cytosol | 6.3.5.2 | WP_035455664.1 or WP_052004689.1 | -

Genes: WP_035455177.1, WP_035454017.1, WP_035455230.1, WP_035452027.1, WP_035455236.1, WP_035455238.1, WP_035455232.1, WP_035454034.1, WP_035452447.1, WP_035454030.1, WP_035452123.1, WP_052004689.1, WP_035455664.1, WP_035451368.1, WP_035451830.1, WP_035452194.1, WP_035452716.1, WP_081763022.1, WP_035455240.1, WP_035455242.1, WP_035454036.1, WP_035454032.1

Subsystem: Purine and Pyrimidine Biosynthesis